(R)-mevalonate biosynthesis in Fusarium verticillioides 7600

Class: Metabolic intermediate biosynthesis. Proteins placed by automatic annotation (unreviewed entries).

Sub-pathway: (R)-mevalonate from acetyl-CoA
Step 3 of 3: hydroxymethylglutaryl-CoA reductase (NADPH) (EC 1.1.1.34). Genes: FVEG_03711 (W7LR03)
  (R)-mevalonate + 2 NADP(+) + CoA = (3S)-3-hydroxy-3-methylglutaryl-CoA + 2 NADPH + 2 H(+) [RHEA:15989]
